Lysine metabolism in Streptomyces vitaminophilus DSM 41686
Subsystem of EMBL GEMs Streptomyces vitaminophilus DSM 41686, a genome-scale metabolic model of Streptomyces vitaminophilus DSM 41686. It holds 6 reactions and 7 genes.
The model file names no subsystems; reactions are grouped by the subsystem or pathway that their identifiers have in BiGG, VMH, KEGG or MetaCyc, so a group may be only a fragment of its pathway.

1. Lysine oxygenase, EC 1.13.12.2
   L-Lysine + O2 → CO2 + H+ + H2O + 5-Aminopentanamide  (cytosol)
   Genes: WP_026220487.1

2. APENTAMAH, EC 3.5.1.30
   H2O + 5-Aminopentanamide → 5-Aminopentanoate + Ammonia  (cytosol)
   Genes: WP_018386747.1

3. 5-aminopentanoate:2-oxoglutarate aminotransferase, EC 2.6.1.48
   2-Oxoglutarate + 5-Aminopentanoate ⇌ L-Glutamate + 5-Oxopentanoate  (cytosol)
   Genes: WP_018386844.1

4. Glutarate-semialdehyde:NAD+ oxidoreductase, EC 1.2.1.20
   H2O + Nicotinamide adenine dinucleotide + 5-Oxopentanoate → 2 H+ + Nicotinamide adenine dinucleotide - reduced + Glutarate  (cytosol)
   Genes: WP_018383374.1 or WP_018386095.1 or WP_040912492.1

5. Glutaryl-CoA synthetase, EC 6.2.1.6
   ATP + Coenzyme A + Glutarate → ADP + Phosphate + Glutaryl-CoA  (cytosol)

6. Glutaryl-CoA dehydrogenase (citosol), EC 1.3.99.7
   Flavin adenine dinucleotide oxidized + H+ + Glutaryl-CoA → Crotonoyl-CoA + CO2 + Flavin adenine dinucleotide reduced  (cytosol)
   Genes: WP_018382920.1